Organism: Nasonia vitripennis. Proteins placed by automatic annotation (unreviewed entries).

Member: heparosan-N-sulfate-glucuronate 5-epimerase (EC 5.1.3.17). Genes: LOC100123867 (A0A7M7G8Y2)
  [heparosan-N-sulfate](n) = [heparan-N-sulfate](n) [RHEA:20197]
Other members. Genes: 100120347 (A0A7M7GDZ2)

Pathway: heparin biosynthesis (glycan metabolism) in Nasonia vitripennis.
